# Folate biosynthesis - Paenibacillus baekrokdamisoli
KEGG pathway pbk00790
Organism: Paenibacillus baekrokdamisoli (Prokaryotes > Bacteria > Bacilli > Paenibacillus)
The steps and any description are KEGG's general ones. This genome's genes are matched to them by orthology.
Class: Metabolism > Metabolism of cofactors and vitamins

PreQ1 biosynthesis, GTP => 7-Aminomethyl-7-deazaguanine (module M00988, complete in this genome)
1) GTP => Formamidopyrimidine nucleoside triphosphate. GTP + H2O <=> Formamidopyrimidine nucleoside triphosphate (R00428, EC 3.5.4.16). Catalysed by GTP cyclohydrolase IA: folE (Back11_40360).
2) Formamidopyrimidine nucleoside triphosphate => 2,5-Diaminopyrimidine nucleoside triphosphate. Formamidopyrimidine nucleoside triphosphate + H2O <=> 2,5-Diaminopyrimidine nucleoside triphosphate + Formate (R05046, EC 3.5.4.16). Catalysed by GTP cyclohydrolase IA: folE.
3) 2,5-Diaminopyrimidine nucleoside triphosphate <=> 2,5-Diamino-6-(5'-triphosphoryl-3',4'-trihydroxy-2'-oxopentyl)-amino-4-oxopyrimidine (R05048, EC 3.5.4.16). Catalysed by GTP cyclohydrolase IA: folE.
4) 2,5-Diamino-6-(5'-triphosphoryl-3',4'-trihydroxy-2'-oxopentyl)-amino-4-oxopyrimidine => 7,8-Dihydroneopterin 3'-triphosphate. 7,8-Dihydroneopterin 3'-triphosphate + H2O <=> 2,5-Diamino-6-(5'-triphosphoryl-3',4'-trihydroxy-2'-oxopentyl)-amino-4-oxopyrimidine (R04639, EC 3.5.4.16). Catalysed by GTP cyclohydrolase IA: folE.
5) 7,8-Dihydroneopterin 3'-triphosphate => 6-Carboxy-5,6,7,8-tetrahydropterin. 7,8-Dihydroneopterin 3'-triphosphate + H2O <=> 6-Carboxy-5,6,7,8-tetrahydropterin + Acetaldehyde + Triphosphate (R09959, EC 4.1.2.50). Catalysed by 6-pyruvoyltetrahydropterin/6-carboxytetrahydropterin synthase: Back11_39430, queD (Back11_48180).
6) 6-Carboxy-5,6,7,8-tetrahydropterin => 7-Carboxy-7-carbaguanine. 6-Carboxy-5,6,7,8-tetrahydropterin <=> 7-Carboxy-7-carbaguanine + Ammonia (R10002, EC 4.3.99.3). Catalysed by 7-carboxy-7-deazaguanine synthase: queE (Back11_48190).
7) 7-Carboxy-7-carbaguanine => 7-Cyano-7-carbaguanine. 2 ATP + Ammonia + 7-Carboxy-7-carbaguanine <=> 2 AMP + 2 Diphosphate + 7-Cyano-7-carbaguanine (R09978, EC 6.3.4.20). Catalysed by 7-cyano-7-deazaguanine synthase: queC (Back11_48170).
8) 7-Cyano-7-carbaguanine => 7-Aminomethyl-7-carbaguanine. 7-Aminomethyl-7-carbaguanine + 2 NADP+ <=> 7-Cyano-7-carbaguanine + 2 NADPH + 2 H+ (R07605, EC 1.7.1.13). Catalysed by 7-cyano-7-deazaguanine reductase: queF (Back11_48200).

Molybdenum cofactor biosynthesis, GTP => molybdenum cofactor (module M00880, complete in this genome)
1) GTP => (8S)-3',8-Cyclo-7,8-dihydroguanosine 5'-triphosphate. GTP + S-Adenosyl-L-methionine + Reduced acceptor <=> (8S)-3',8-Cyclo-7,8-dihydroguanosine 5'-triphosphate + 5'-Deoxyadenosine + L-Methionine + Acceptor (R09394, EC 4.1.99.22). Catalysed by GTP 3',8-cyclase: moaA (Back11_28620).
2) (8S)-3',8-Cyclo-7,8-dihydroguanosine 5'-triphosphate => Precursor Z. (8S)-3',8-Cyclo-7,8-dihydroguanosine 5'-triphosphate + H2O <=> Precursor Z + Diphosphate (R11372, EC 4.6.1.17). Catalysed by cyclic pyranopterin monophosphate synthase: moaC (Back11_58800).
3) Precursor Z => Molybdopterin. Precursor Z + 2 Thiocarboxy-[sulfur-carrier protein] <=> Molybdopterin + 2 Sulfur-carrier protein (R09395, EC 2.8.1.12). Catalysed by MoaE-MoaD fusion protein: Back11_28630.
4) Molybdopterin => Adenylated molybdopterin. ATP + Molybdopterin <=> Diphosphate + Adenylated molybdopterin (R09726, EC 2.7.7.75). Catalysed by molybdopterin adenylyltransferase: Back11_58810.
5) Adenylated molybdopterin => Molybdoenzyme molybdenum cofactor. Adenylated molybdopterin + Molybdate <=> Molybdoenzyme molybdenum cofactor + AMP + H2O (R09735, EC 2.10.1.1). Catalysed by molybdopterin molybdotransferase: Back11_60620.

Tetrahydrofolate biosynthesis, GTP => THF (module M00126, partly present)
1) GTP => Formamidopyrimidine nucleoside triphosphate. Reaction R00428 (folE), as in step 1 of module M00988.
2) Formamidopyrimidine nucleoside triphosphate => 2,5-Diaminopyrimidine nucleoside triphosphate. Reaction R05046 (folE), as in step 2 of module M00988.
3) 2,5-Diaminopyrimidine nucleoside triphosphate => 2,5-Diamino-6-(5'-triphosphoryl-3',4'-trihydroxy-2'-oxopentyl)-amino-4-oxopyrimidine. Reaction R05048 (folE), as in step 3 of module M00988.
4) 2,5-Diamino-6-(5'-triphosphoryl-3',4'-trihydroxy-2'-oxopentyl)-amino-4-oxopyrimidine => 7,8-Dihydroneopterin 3'-triphosphate. Reaction R04639 (folE), as in step 4 of module M00988.
5) 7,8-Dihydroneopterin 3'-triphosphate => Dihydroneopterin phosphate. Reaction R04638. No gene is listed for this step.
6) Dihydroneopterin phosphate => 7,8-Dihydroneopterin. Reaction R04621. No gene is listed for this step.
7) 7,8-Dihydroneopterin => 6-(Hydroxymethyl)-7,8-dihydropterin. 7,8-Dihydroneopterin <=> Glycolaldehyde + 6-(Hydroxymethyl)-7,8-dihydropterin (R03504, EC 4.1.2.25). Catalysed by 7,8-dihydroneopterin aldolase/epimerase/oxygenase: folB (Back11_46590).
8) 6-(Hydroxymethyl)-7,8-dihydropterin => 6-Hydroxymethyl-7,8-dihydropterin diphosphate. ATP + 6-(Hydroxymethyl)-7,8-dihydropterin <=> AMP + 6-Hydroxymethyl-7,8-dihydropterin diphosphate (R03503, EC 2.7.6.3). Catalysed by 2-amino-4-hydroxy-6-hydroxymethyldihydropteridine diphosphokinase: folK (Back11_46580).
9) From the product of step 7: 6-(Hydroxymethyl)-7,8-dihydropterin => Dihydropteroate. 6-(Hydroxymethyl)-7,8-dihydropterin + 4-Aminobenzoate <=> Dihydropteroate + H2O (R03066, EC 2.5.1.15). Catalysed by dihydropteroate synthase: sul (Back11_46600).
10) From the product of step 8: 6-Hydroxymethyl-7,8-dihydropterin diphosphate => Dihydropteroate. 6-Hydroxymethyl-7,8-dihydropterin diphosphate + 4-Aminobenzoate <=> Diphosphate + Dihydropteroate (R03067, EC 2.5.1.15). Catalysed by dihydropteroate synthase: sul.
11) Dihydropteroate => Dihydrofolate. ATP + Dihydropteroate + L-Glutamate <=> ADP + Orthophosphate + Dihydrofolate (R02237, EC 6.3.2.12, 6.3.2.17). Catalysed by dihydrofolate synthase / folylpolyglutamate synthase: folC (Back11_05530).
12) Dihydrofolate <=> Tetrahydrofolate. Tetrahydrofolate + NAD+ <=> Dihydrofolate + NADH + H+ (R00936, EC 1.5.1.3). Catalysed by dihydrofolate reductase: folA (Back11_12660). Alternatively: Tetrahydrofolate + NADP+ <=> Dihydrofolate + NADPH + H+ (R00939, EC 1.5.1.3). Catalysed by dihydrofolate reductase: folA.

Further reactions
  GTP => 2,5-Diamino-6-(5-phospho-D-ribosylamino)pyrimidin-4(3H)-one. GTP + 4 H2O <=> Formate + 2,5-Diamino-6-(5-phospho-D-ribosylamino)pyrimidin-4(3H)-one + 2 Orthophosphate (R00425, EC 3.5.4.25). Catalysed by 3,4-dihydroxy 2-butanone 4-phosphate synthase / GTP cyclohydrolase II: ribBA (Back11_23940).
  7,8-Dihydroneopterin 3'-triphosphate => 6-Pyruvoyltetrahydropterin. 7,8-Dihydroneopterin 3'-triphosphate <=> 6-Pyruvoyltetrahydropterin + Triphosphate (R04286, EC 4.2.3.12). Catalysed by 6-pyruvoyltetrahydropterin/6-carboxytetrahydropterin synthase: Back11_39430, queD.
  7,8-Dihydroneopterin => 7,8-Dihydroxanthopterin. 7,8-Dihydroneopterin + Oxygen <=> 7,8-Dihydroxanthopterin + Formate + Glycolaldehyde (R11037, EC 1.13.11.81). Catalysed by 7,8-dihydroneopterin aldolase/epimerase/oxygenase: folB.
  7,8-Dihydroneopterin <=> 7,8-Dihydromonapterin (R11073, EC 5.1.99.8). Catalysed by 7,8-dihydroneopterin aldolase/epimerase/oxygenase: folB.
  Dihydrofolate <=> Folate. Dihydrofolate + NAD+ <=> Folate + NADH + H+ (R02235, EC 1.5.1.3). Catalysed by dihydrofolate reductase: folA.
  Folate => Tetrahydrofolate. Tetrahydrofolate + 2 NAD+ <=> Folate + 2 NADH + 2 H+ (R00937, EC 1.5.1.3). Catalysed by dihydrofolate reductase: folA.
  Tetrahydrofolate <=> THF-L-glutamate. ATP + Tetrahydrofolate + L-Glutamate <=> ADP + Orthophosphate + THF-L-glutamate (R00942, EC 6.3.2.17). Catalysed by dihydrofolate synthase / folylpolyglutamate synthase: folC.
  Folate => Tetrahydrofolate. Tetrahydrofolate + 2 NADP+ <=> Folate + 2 NADPH + 2 H+ (R00940, EC 1.5.1.3). Catalysed by dihydrofolate reductase: folA.
  Dihydrofolate <=> Folate. Dihydrofolate + NADP+ <=> Folate + NADPH + H+ (R02236, EC 1.5.1.3). Catalysed by dihydrofolate reductase: folA.
  4a-Hydroxytetrahydrobiopterin => Dihydrobiopterin. 4a-Hydroxytetrahydrobiopterin <=> Dihydrobiopterin + H2O (R04734, EC 4.2.1.96). Catalysed by 4a-hydroxytetrahydrobiopterin dehydratase: dcoH (Back11_46350).
  7,8-Dihydrobiopterin => Tetrahydrobiopterin. Tetrahydrobiopterin + NADP+ <=> 7,8-Dihydrobiopterin + NADPH + H+ (R11765, EC 1.5.1.3). Catalysed by dihydrofolate reductase: folA.
  Molybdoenzyme molybdenum cofactor => Guanylyl molybdenum cofactor. Molybdoenzyme molybdenum cofactor + GTP <=> Guanylyl molybdenum cofactor + Diphosphate (R11581, EC 2.7.7.77). Catalysed by molybdenum cofactor guanylyltransferase: mobA (Back11_51360).
  4-Amino-4-deoxychorismate => 4-Aminobenzoate. 4-Amino-4-deoxychorismate <=> 4-Aminobenzoate + Pyruvate (R05553, EC 4.1.3.38). Catalysed by 4-amino-4-deoxychorismate lyase: pabC (Back11_46610).
  Chorismate => 4-Amino-4-deoxychorismate. Chorismate + 2 L-Glutamine + H2O <=> 4-Amino-4-deoxychorismate + 2 L-Glutamate + Ammonia (R12939, EC 2.6.1.123). Catalysed by 4-amino-4-deoxychorismate synthase (2-amino-4-deoxychorismate-forming) component II: Back11_46620; 4-amino-4-deoxychorismate synthase (2-amino-4-deoxychorismate-forming) component I: Back11_46630.
  THF-polyglutamate <=> THF-polyglutamate. ATP + THF-polyglutamate(n) + L-Glutamate <=> ADP + Orthophosphate + THF-polyglutamate(n+1) (R04241, EC 6.3.2.17). Catalysed by dihydrofolate synthase / folylpolyglutamate synthase: folC.

Modules complete in this genome
  Molybdenum cofactor biosynthesis, GTP => molybdenum cofactor (M00880)
  PreQ1 biosynthesis, GTP => 7-Aminomethyl-7-deazaguanine (M00988)
